Xylan biosynthesis

Organism: Oryza longistaminata
Source: Plant Reactome R-OLO-5654909; GO: xylan biosynthetic process (GO:0045492)

Inferred computationally, by protein orthology, from the curated rice pathway; names of forms and residue numbers follow that pathway's proteins.

Part of: Carbohydrate metabolism

Steps (the source gives no order; links and order are inferred where one step's product is used by another):

Reaction 1: (1->4)-beta-D-xylan [Golgi lumen]->(1->4)-beta-D-xylan (n+1) [Golgi lumen]
Inputs: (1->4)-beta-D-xylan + UDP-Xyl
Outputs: (1->4)-beta-D-xylan (n+1) + UDP
Compartment: Golgi lumen
Catalysed by: glycotransferase family GT43, 1,4-beta-D-xylan synthase activity (EC 2.4.2.24)
Where:
  UDP-Xyl = UDP-alpha-D-xylose(2-)
  (1->4)-beta-D-xylan (n+1) = (1->4)-beta-D-xylan
  glycotransferase family GT43 = any of KN540111.1_FG001, AMDW01039838.1_FG001, KN540229.1_FG002
Followed by: step 2

Reaction 2: (1->4)-beta-D-xylan (n+1) [Golgi lumen]->arabinoxylan [Golgi lumen]
Inputs: (1->4)-beta-D-xylan (n+1) + UDP-L-arabinose
Outputs: arabinoxylan + UDP
Compartment: Golgi lumen
Catalysed by: KN539208.1_FG002, arabinosyltransferase activity

Genes (4): AMDW01039838.1_FG001, KN539208.1_FG002, KN540111.1_FG001, KN540229.1_FG002